Organism: Legionella drancourtii LLAP12. Proteins placed by automatic annotation (unreviewed entries).

Sub-pathway: malonyl-CoA from acetyl-CoA
Step 1 of 1: biotin carboxylase (EC 6.3.4.14). Genes: LDG_8550 (G9ETB9)
  N(6)-biotinyl-L-lysyl-[protein] + hydrogencarbonate + ATP = N(6)-carboxybiotinyl-L-lysyl-[protein] + ADP + phosphate + H(+) [RHEA:13501]
Step 1 of 1: acetyl-CoA carboxytransferase (EC 2.1.3.15). Genes: accA (LDG_5262, G9EJA4), accD (LDG_8876, G9EU83)
  N(6)-carboxybiotinyl-L-lysyl-[protein] + acetyl-CoA = N(6)-biotinyl-L-lysyl-[protein] + malonyl-CoA [RHEA:54728]

Pathway: malonyl-CoA biosynthesis (lipid metabolism) in Legionella drancourtii LLAP12.
